# Pantothenate and CoA biosynthesis - Parabacteroides distasonis
KEGG pathway pdi00770
Organism: Parabacteroides distasonis (Prokaryotes > Bacteria > Bacteroidota > Parabacteroides)
Projected from a reference pathway through KEGG orthologs, so not all of it need apply to this organism.
Class: Metabolism > Metabolism of cofactors and vitamins

## Pantothenate biosynthesis, valine/L-aspartate => pantothenate (module M00119, complete in this genome)
1. L-Valine <=> 3-Methyl-2-oxobutanoic acid. L-Valine + 2-Oxoglutarate <=> 3-Methyl-2-oxobutanoic acid + L-Glutamate (R01214, EC 2.6.1.42). Catalysed by branched-chain amino acid aminotransferase: BDI_1775.
2. 3-Methyl-2-oxobutanoic acid => 2-Dehydropantoate. 5,10-Methylenetetrahydrofolate + 3-Methyl-2-oxobutanoic acid + H2O <=> Tetrahydrofolate + 2-Dehydropantoate (R01226, EC 2.1.2.11). Catalysed by 3-methyl-2-oxobutanoate hydroxymethyltransferase: BDI_0812.
3. 2-Dehydropantoate <=> (R)-Pantoate. (R)-Pantoate + NADP+ <=> 2-Dehydropantoate + NADPH + H+ (R02472, EC 1.1.1.169). Catalysed by 2-dehydropantoate 2-reductase: BDI_1723.
4. New starting compound: L-Aspartate => beta-Alanine. L-Aspartate <=> beta-Alanine + CO2 (R00489, EC 4.1.1.11). Catalysed by aspartate 1-decarboxylase: BDI_0214.
5. (R)-Pantoate + beta-Alanine => Pantothenate. ATP + (R)-Pantoate + beta-Alanine <=> AMP + Diphosphate + Pantothenate (R02473, EC 6.3.2.1). Catalysed by pantoate--beta-alanine ligase: BDI_0213.

## Coenzyme A biosynthesis, pantothenate => CoA (module M00120, complete in this genome)
1. Pantothenate => D-4'-Phosphopantothenate. ATP + Pantothenate <=> ADP + D-4'-Phosphopantothenate (R03018, EC 2.7.1.33). Catalysed by type III pantothenate kinase: BDI_0179; type II pantothenate kinase: BDI_2301.
2. D-4'-Phosphopantothenate => (R)-4'-Phosphopantothenoyl-L-cysteine. CTP + D-4'-Phosphopantothenate + L-Cysteine <=> CMP + Diphosphate + (R)-4'-Phosphopantothenoyl-L-cysteine (R04231, EC 6.3.2.5). Catalysed by phosphopantothenoylcysteine decarboxylase / phosphopantothenate---cysteine ligase: BDI_0697.
3. (R)-4'-Phosphopantothenoyl-L-cysteine => Pantetheine 4'-phosphate. (R)-4'-Phosphopantothenoyl-L-cysteine <=> Pantetheine 4'-phosphate + CO2 (R03269, EC 4.1.1.36). Catalysed by phosphopantothenoylcysteine decarboxylase / phosphopantothenate---cysteine ligase: BDI_0697.
4. Pantetheine 4'-phosphate <=> Dephospho-CoA. ATP + Pantetheine 4'-phosphate <=> Diphosphate + Dephospho-CoA (R03035, EC 2.7.7.3). Catalysed by pantetheine-phosphate adenylyltransferase: BDI_3348.
5. Dephospho-CoA => CoA. ATP + Dephospho-CoA <=> ADP + CoA (R00130, EC 2.7.1.24). Catalysed by dephospho-CoA kinase: BDI_1861.

## Further reactions
CoA + Apo-[acyl-carrier protein] => Acyl-carrier protein + Adenosine 3',5'-bisphosphate. CoA + Apo-[acyl-carrier protein] <=> Adenosine 3',5'-bisphosphate + Acyl-carrier protein (R01625, EC 2.7.8.-). Catalysed by 4'-phosphopantetheinyl transferase: BDI_1990.
Pyruvate => (S)-2-Acetolactate. (S)-2-Acetolactate + CO2 <=> 2 Pyruvate (R00226, EC 2.2.1.6). Catalysed by acetolactate synthase I/II/III large subunit: BDI_2072; acetolactate synthase I/III small subunit: BDI_2071.
(S)-2-Acetolactate => (R)-2,3-Dihydroxy-3-methylbutanoate. (R)-2,3-Dihydroxy-3-methylbutanoate + NADP+ <=> (S)-2-Acetolactate + NADPH + H+ (R04439, EC 1.1.1.86). Catalysed by ketol-acid reductoisomerase: BDI_2069.
(R)-2,3-Dihydroxy-3-methylbutanoate => 3-Methyl-2-oxobutanoic acid. (R)-2,3-Dihydroxy-3-methylbutanoate <=> 3-Methyl-2-oxobutanoic acid + H2O (R04441, EC 4.2.1.9). Catalysed by dihydroxy-acid dehydratase: BDI_0172, BDI_2073.
5,6-Dihydrouracil <=> Uracil. 5,6-Dihydrouracil + NAD+ <=> Uracil + NADH + H+ (R00977, EC 1.3.1.1). Catalysed by dihydropyrimidine dehydrogenase (NAD+) subunit PreA: BDI_1170.
Pantetheine => Pantetheine 4'-phosphate. ATP + Pantetheine <=> ADP + Pantetheine 4'-phosphate (R02971, EC 2.7.1.33). Catalysed by type III pantothenate kinase: BDI_0179; type II pantothenate kinase: BDI_2301.
N-((R)-Pantothenoyl)-L-cysteine => (R)-4'-Phosphopantothenoyl-L-cysteine. ATP + N-((R)-Pantothenoyl)-L-cysteine <=> ADP + (R)-4'-Phosphopantothenoyl-L-cysteine (R04391, EC 2.7.1.33). Catalysed by type III pantothenate kinase: BDI_0179; type II pantothenate kinase: BDI_2301.

## Compounds on the reference map, across all species
CoA; Pyruvate; L-Aspartate; Adenosine 3',5'-bisphosphate; L-Cysteine; beta-Alanine; Uracil; 3-Methyl-2-oxobutanoic acid; L-Valine; Acyl-carrier protein; 5,6-Dihydrouracil; (R)-Pantoate; Spermine; Pantetheine; Pantothenate; Dephospho-CoA; 2-Dehydropantoate; (R)-4-Dehydropantoate; (R)-3,3-Dimethylmalate; Pantetheine 4'-phosphate; 3-Ureidopropionate; D-4'-Phosphopantothenate; Apo-[acyl-carrier protein]; N-((R)-Pantothenoyl)-L-cysteine; (R)-2,3-Dihydroxy-3-methylbutanoate; (R)-4'-Phosphopantothenoyl-L-cysteine; 3-Aminopropanal; Pantothenol; (S)-2-Acetolactate; (R)-4-Phosphopantoate

## Modules complete in this genome
Valine/isoleucine biosynthesis, pyruvate => valine / 2-oxobutanoate => isoleucine (M00019)
Pantothenate biosynthesis, valine/L-aspartate => pantothenate (M00119)
Coenzyme A biosynthesis, pantothenate => CoA (M00120)

## Related pathways
Glycolysis / Gluconeogenesis; Pyrimidine metabolism; Alanine, aspartate and glutamate metabolism; Cysteine and methionine metabolism; Arginine and proline metabolism; beta-Alanine metabolism; Propanoate metabolism
